MapMan bin: Cell cycle organisation > cytokinesis > preprophase microtubule organization > TON1-TRM-PP2A (TTP) preprophase band formation complex > PP2A-phosphatase regulatory component TON2/FASS
Species: Triticum turgidum
Database: MapMan bin assignment (PLAZA 5.0)
Identifier: 13.4.1.2.5
Parent bin: Cell cycle organisation > cytokinesis > preprophase microtubule organization > TON1-TRM-PP2A (TTP) preprophase band formation complex

Genes assigned to this bin (2):
- TRITD1Av1G035610
- TRITD1Bv1G047620
